A KEGG organism pathway
Organism: Agreia sp. COWG (Prokaryotes > Bacteria > Actinomycetota > Agreia)
Derived from the reference map by orthology, which does not show that the pathway is active here.

Interactions and regulation (reference wiring, genes placed by orthology):
- Orthophosphate is linked to the complex of pstB/pstBA + AGREI_0360 [pstA]/AGREI_2326 [pstA] + AGREI_0359 [pstC]/AGREI_2325 [pstC] + AGREI_0361 [pstS]/AGREI_2324 [pstS] (relation type not given).
- Orthophosphoric monoester is linked to the complex of phnC + AGREI_2263 [phnE]/AGREI_2264 [phnE]/AGREI_3299 [phnE] + AGREI_2266 [phnD]/AGREI_3297 [phnD] (relation type not given).
- Hemine is linked to the complex of AGREI_3345 [hrtA] + AGREI_3344 [hrtB] (relation type not given).
- Molybdate is linked to the complex of AGREI_1073 [modC] + modB + modA (relation type not given).
- L-Cystine is linked to the complex of tcyC + tcyB + tcyA (relation type not given).
- L-Glutamate is linked to the complex of glnQ + gluD/AGREI_1331 [gluD] + glnM/AGREI_2949 [gluC] + gluB/AGREI_2950 [gluB] (relation type not given).
- Maltose/Maltodextrin is linked to msmX (relation type not given).
- Betaine/Choline/L-Proline is linked to AGREI_1392 [proX] (relation type not given).
- Betaine/Choline/L-Proline is linked to the complex of opuCA/AGREI_1265 [opuA] + AGREI_0115 [opuBD] group (AGREI_0115 [opuBD], AGREI_0117 [opuBD], AGREI_1266 [opuBD], AGREI_1267 [opuBD]) + opuCC/AGREI_1268 [opuC] (relation type not given).
- Galactose oligosaccharide/Cyclomaltodextrin/Maltodextrin is linked to msmX (relation type not given).
- L-Valine/L-Leucine/L-Isoleucine is linked to the complex of braG + AGREI_2381 [livG] + AGREI_2380 [livM] + AGREI_2379 [livH] + AGREI_2383 [livK] (relation type not given).
- Melibiose/Raffinose/Isomaltotriose is linked to the complex of msmX + AGREI_0297 [msmG] group (AGREI_0297 [msmG], AGREI_0484 [msmG], AGREI_1983 [msmG], AGREI_2001 [msmG]) + AGREI_0296 [msmF] group (AGREI_0296 [msmF], AGREI_0483 [msmF], AGREI_1982 [msmF], AGREI_2002 [msmF]) + AGREI_0295 [msmE] group (AGREI_0295 [msmE], AGREI_0482 [msmE], AGREI_1981 [msmE], AGREI_2003 [msmE]) (relation type not given).
- Mannitol/D-Sorbitol is linked to msmX (relation type not given).
- D-Methionine is linked to the complex of metN + metP + metQ (relation type not given).
- Sucrose/Maltose/alpha,alpha-Trehalose is linked to the complex of AGREI_0608 [aglE] + msmX + AGREI_0611 [aglG] + AGREI_0610 [aglF] (relation type not given).
- Oligopeptide is linked to the complex of gsiA + AGREI_2048 [oppC] + AGREI_2049 [oppB] + AGREI_2050 [oppA] (relation type not given).
- Cellobiose is linked to msmX (relation type not given).
- alpha-1,5-L-Arabinobiose/alpha-1,5-L-Arabinotriose/alpha-1,5-L-Arabinotetraose is linked to msmX (relation type not given).
- Chitobiose is linked to msmX (relation type not given).
- Coelichelin/Fe-enterobactin is linked to the complex of AGREI_0323 [fagD] group (AGREI_0323 [fagD], AGREI_0396 [fagD], AGREI_2256 [fagD], AGREI_3339 [fagD]) + fepD + feuV + fepG/AGREI_0394 [fepG]/AGREI_2258 [fepG] (relation type not given).
- D-Glucose/D-Mannose is linked to msmX (relation type not given).
- Adenosine/Inosine/Uridine is linked to the complex of AGREI_0780 [bmpA]/AGREI_0781 [bmpA]/AGREI_2153 [bmpA] + AGREI_0784 [nupC]/AGREI_2150 [nupC] + nupO/yufO + AGREI_0783 [nupB]/AGREI_2151 [nupB] (relation type not given).
- AI-2/D-Ribose/D-Xylose is linked to the complex of frcA/AGREI_2957 [rbsA] + rbsC + AGREI_0279 [rbsB]/AGREI_2958 [rbsB] (relation type not given).
- D-Galactofuranose is linked to the complex of fruE + ytfR + rbsC/fruF (relation type not given).
- Biotin is linked to the complex of AGREI_1512 [bioN] + AGREI_1513 [bioM] + bioY (relation type not given).
- D-Fructose is linked to the complex of frcA + rbsC + frcB (relation type not given).
- Biotin is linked to the complex of AGREI_1174 [ecfT] + bioY (relation type not given).
- sn-Glycerol 3-phosphate is linked to the complex of AGREI_0211 [ugpE] + AGREI_0210 [ugpA] + AGREI_0212 [ugpB] (relation type not given).

Genes:
- modA (AGREI_1071): Molybdate-binding protein ModA [K02020]
- modB (AGREI_1072): Molybdenum transport system permease protein ModB [K02018]
- AGREI_1073: ABC transporter domain-containing protein [K02017; EC 7.3.2.5]
- AGREI_1392: protein of unknown function [K02002]
- opuCC (AGREI_0118): Glycine betaine/carnitine/choline-binding protein OpuCC [K05845]
- AGREI_1268: L-proline glycine betaine binding ABC transporter protein ProX (TC 3.A.1.12.1) [K05845]
- AGREI_0115: ABC transporter permease [K05846]
- AGREI_0117: Osmoprotectant transport system permease protein [K05846]
- AGREI_1266: Osmoprotectant transport system permease protein [K05846]
- AGREI_1267: Glycine betaine ABC transport system permease protein [K05846]
- opuCA (AGREI_0116): glycine betaine/carnitine/choline/choline ABC transporter (ATP-binding protein) [K05847; EC 7.6.2.9]
- AGREI_1265: Osmoprotectant transport system ATP-binding protein [K05847; EC 7.6.2.9]
- msmX (AGREI_2303): multiple sugar (maltodextrins) transporter ATP-binding protein [K10112; EC 7.5.2.-]
- AGREI_0295: Carbohydrate ABC transporter substrate-binding protein, CUT1 family [K10117]
- AGREI_0482: Sugar ABC transporter substrate-binding protein [K10117]
- AGREI_1981: Multiple sugar ABC transporter, substrate-binding protein [K10117]
- AGREI_2003: Extracellular solute-binding protein [K10117]
- AGREI_0296: Carbohydrate ABC transporter membrane protein 1, CUT1 family [K10118]
- AGREI_0483: Carbohydrate ABC transporter membrane protein 1, CUT1 family [K10118]
- AGREI_1982: Carbohydrate ABC transporter membrane protein 1, CUT1 family [K10118]
- AGREI_2002: Sugar ABC transporter permease [K10118]
- AGREI_0297: Carbohydrate ABC transporter permease [K10119]
- AGREI_0484: Thiamine ABC transporter ATP-binding protein [K10119]
- AGREI_1983: Carbohydrate ABC transporter membrane protein 2, CUT1 family [K10119]
- AGREI_2001: Carbohydrate ABC transporter permease [K10119]
- AGREI_0608: Alpha-glucosides-binding periplasmic protein AglE precursor [K10232]
- AGREI_0610: Alpha-glucoside transport system permease protein [K10233]
- AGREI_0611: Alpha-glucoside transport system permease protein AglG [K10234]
- chvE (AGREI_0565): Multiple sugar-binding periplasmic receptor ChvE [K10546]
- chvE (AGREI_0661): Multiple sugar-binding periplasmic receptor ChvE [K10546]
- chvE (AGREI_0665): Multiple sugar-binding periplasmic receptor ChvE [K10546]
- AGREI_0567: Multiple monosaccharide ABC transporter membrane protein [K10547]
- AGREI_0660: Sugar ABC transporter permease [K10547]
- xylH (AGREI_0667): Xylose transport system permease protein XylH [K10547]
- xylG (AGREI_0566): fused D-xylose transporter subunits of ABC superfamily: ATP-binding components [K10548; EC 7.5.2.-]
- AGREI_0568: putative enzyme [K10548; EC 7.5.2.-]
- xylG (AGREI_0659): fused D-xylose transporter subunits of ABC superfamily: ATP-binding components [K10548; EC 7.5.2.-]
- rbsA (AGREI_0666): ribose ABC transporter (ATP-binding protein) [K10548; EC 7.5.2.-]
- AGREI_0780: Nucleoside-binding protein [K07335]
- AGREI_0781: Nucleoside-binding protein [K07335]
- AGREI_2153: Nucleoside-binding protein [K07335]
- AGREI_0783: Nucleoside ABC transporter membrane protein [K23535]
- AGREI_2151: putative Glucose ABC transporter permease protein TsgB13 [K23535]
- AGREI_0784: ABC transporter permease [K23536]
- AGREI_2150: Nucleoside ABC transporter membrane protein [K23536]
- nupO (AGREI_0782): guanosine ABC transporter (ATP-binding protein) [K23537]
- yufO (AGREI_2152): Uncharacterized ABC transporter ATP-binding protein YufO [K23537]
- AGREI_0279: Allose-binding protein [K10439]
- AGREI_2958: Ribose transport system substrate-binding protein [K10439]
- rbsC (AGREI_0280): ribose ABC transporter (permease) [K10440]
- rbsC (AGREI_2956): ribose ABC transporter (permease) [K10440]
- frcA (AGREI_0281): Fructose import ATP-binding protein FrcA [K10441; EC 7.5.2.7]
- AGREI_2957: putative ribose/galactose/methyl galactoside import ATP-binding protein 1 [K10441; EC 7.5.2.7]
- fruE (AGREI_3368): Fructose import binding protein FruE [K23508]
- rbsC (AGREI_3365): ribose ABC transporter (permease) [K23509]
- fruF (AGREI_3366): Fructose import permease protein FruF [K23509]
- ytfR (AGREI_3367): putative sugar transporter subunit: ATP-binding component of ABC superfamily [K10820; EC 7.5.2.9]
- ytfR (AGREI_3369): putative sugar transporter subunit: ATP-binding component of ABC superfamily [K10820; EC 7.5.2.9]
- frcB (AGREI_3205): Fructose import binding protein FrcB [K10552]
- rbsC (AGREI_3204): ribose ABC transporter (permease) [K10553]
- frcA (AGREI_3203): Fructose import ATP-binding protein FrcA [K10554]
- AGREI_0212: Glycerol-3-phosphate ABC transporter, periplasmic glycerol-3-phosphate-binding protein (TC 3.A.1.1.3) [K05813]
- AGREI_0210: SN-glycerol-3-phosphate transport system permease protein ugpA (TC 3.A.1.1.3) [K05814]
- AGREI_0211: SN-glycerol-3-phosphate transport system permease protein ugpE (TC 3.A.1.1.3) [K05815]
- AGREI_0361: Phosphate ABC transporter, phosphate-binding protein [K02040]
- AGREI_2324: Phosphate-binding protein PstS [K02040]
- AGREI_0359: Phosphate transport system permease protein [K02037]
- AGREI_2325: Phosphate transport system permease protein PstC (TC 3.A.1.7.1) [K02037]
- AGREI_0360: ABC transmembrane type-1 domain-containing protein [K02038]
- AGREI_2326: Phosphate transport system permease protein PstA [K02038]
- pstB (AGREI_0363): Phosphate import ATP-binding protein PstB [K02036; EC 7.3.2.1]
- pstBA (AGREI_2327): phosphate ABC transporter (ATP-binding protein) [K02036; EC 7.3.2.1]
- AGREI_2266: Phosphonate transport system substrate-binding protein [K02044]
- AGREI_3297: Phosphate/phosphite/phosphonate ABC transporter substrate-binding protein [K02044]
- AGREI_2263: Phosphonate ABC transporter permease [K02042]
- AGREI_2264: Phosphonate transport system permease protein [K02042]
- AGREI_3299: Phosphate starvation-inducible protein PhoH [K02042]
- phnC (AGREI_2265): phosphonate/organophosphate ester transporter subunit; ATP-binding component of ABC superfamily [K02041; EC 7.3.2.2]
- phnC (AGREI_3298): phosphonate/organophosphate ester transporter subunit; ATP-binding component of ABC superfamily [K02041; EC 7.3.2.2]
- gluB (AGREI_1329): Glutamate-binding protein [K10005]
- AGREI_2950: Glutamate transport system substrate-binding protein [K10005]
- glnM (AGREI_1330): glutamine ABC transporter (permease) [K10006]
- AGREI_2949: Amino acid ABC transporter membrane protein 1, PAAT family [K10006]
- AGREI_1331: Amino acid ABC transporter membrane protein 2, PAAT family [K10007]
- gluD (AGREI_2948): Glutamate transport system permease protein GluD [K10007]
- glnQ (AGREI_1328): glutamine ABC transporter (ATP-binding protein) [K10008; EC 7.4.2.1]
- glnQ (AGREI_2951): glutamine ABC transporter (ATP-binding protein) [K10008; EC 7.4.2.1]
- tcyA (AGREI_2250): cystine ABC transporter (substrate-binding lipoprotein) [K02424]
- tcyB (AGREI_2249): cystine ABC transporter (permease) [K10009]
- tcyC (AGREI_2248): cystine ABC transporter (ATP-binding protein) [K10010; EC 7.4.2.1]
- AGREI_2383: Amino acid/amide ABC transporter substrate-binding protein, HAAT family [K01999]
- AGREI_2379: Amino acid/amide ABC transporter membrane protein 1, HAAT family [K01997]
- AGREI_2380: Amino acid/amide ABC transporter membrane protein 2, HAAT family [K01998]
- AGREI_2381: Amino acid/amide ABC transporter ATP-binding protein 1, HAAT family [K01995]
- braG (AGREI_2382): High-affinity branched-chain amino acid transport ATP-binding protein BraG [K01996]
- metQ (AGREI_0635): DL-methionine transporter subunit; periplasmic-binding component of ABC superfamily [K02073]
- metP (AGREI_0637): methionine ABC transporter, permease component [K02072]
- metN (AGREI_0636): methionine ABC transporter (ATP-binding protein) [K02071]
- AGREI_2050: Oligopeptide transport system substrate-binding protein [K15580]
- AGREI_2049: Oligopeptide transport system permease protein [K15581]
- AGREI_2048: ABC transporter permease [K15582]
- gsiA (AGREI_2047): Glutathione import ATP-binding protein GsiA [K10823, K15583]
- AGREI_0323: Iron complex transport system substrate-binding protein [K25286]
- AGREI_0396: exported protein of unknown function [K25286]
- AGREI_2256: ABC transporter substrate-binding protein [K25286]
- AGREI_3339: Iron complex transport system substrate-binding protein [K25286]
- fepD (AGREI_0322): iron-enterobactin transporter subunit; membrane component of ABC superfamily [K23186]
- fepD (AGREI_0393): iron-enterobactin transporter subunit; membrane component of ABC superfamily [K23186]
- fepD (AGREI_2257): iron-enterobactin transporter subunit; membrane component of ABC superfamily [K23186]
- fepD (AGREI_3340): iron-enterobactin transporter subunit; membrane component of ABC superfamily [K23186]
- fepG (AGREI_0321): iron-enterobactin transporter subunit; membrane component of ABC superfamily [K23187]
- AGREI_0394: Iron complex transport system permease protein [K23187]
- AGREI_2258: ABC transporter permease [K23187]
- fepG (AGREI_3341): iron-enterobactin transporter subunit; membrane component of ABC superfamily [K23187]
- feuV (AGREI_0395): iron(III)-siderophore transporter (ATP binding component) [K23188; EC 7.2.2.17, 7.2.2.-]
- feuV (AGREI_2259): iron(III)-siderophore transporter (ATP binding component) [K23188; EC 7.2.2.17, 7.2.2.-]
- bioY (AGREI_1516): biotin transporter [K03523]
- AGREI_1512: Cobalt ABC transporter permease [K16783]
- AGREI_1513: Biotin transport system ATP-binding protein [K16784; EC 7.6.2.-]
- AGREI_1174: Transmembrane component YkoC of energizing module of thiamin-regulated ECF transporter for HydroxyMethylPyrimidine [K16785]
- AGREI_3344: Putative ABC transport system permease protein [K09813]
- AGREI_3345: Putative ABC transport system ATP-binding protein [K09814; EC 7.6.2.-]
- AGREI_1924: Cell division protein FtsX [K09811]
- ftsE (AGREI_1925): Cell division ATP-binding protein FtsE [K09812]
- AGREI_2682: Multidrug ABC transporter ATP-binding protein [K18887]
- AGREI_2683: Fatty acid ABC transporter ATP-binding/permease protein [K18888]
- AGREI_1275: ATP-binding cassette, subfamily C, CydC [K16012]
- AGREI_1274: Transport ATP-binding protein CydD [K16013]

The pathway described above: ABC transporters - Agreia sp. COWG
KEGG pathway agx02010
Class: Environmental Information Processing > Membrane transport
